Tetrahydrofolate interconversion in Mycoplasmopsis cynos C142

Class: One-carbon metabolism. Proteins placed by automatic annotation (unreviewed entries).

Member: glycine hydroxymethyltransferase (EC 2.1.2.1). Genes: MCYN0465 (MCYN_0465, L0RVQ3)
  (6R)-5,10-methylene-5,6,7,8-tetrahydrofolate + glycine + H2O = (6S)-5,6,7,8-tetrahydrofolate + L-serine [RHEA:15481]
Member: methenyltetrahydrofolate cyclohydrolase (EC 3.5.4.9); methylenetetrahydrofolate dehydrogenase (NADP(+)) (EC 1.5.1.5). Genes: MCYN0549 (MCYN_0549, L0RXG1)
  (6R)-5,10-methenyltetrahydrofolate + H2O = (6R)-10-formyltetrahydrofolate + H(+) [RHEA:23700]
  (6R)-5,10-methylene-5,6,7,8-tetrahydrofolate + NADP(+) = (6R)-5,10-methenyltetrahydrofolate + NADPH [RHEA:22812]
